Valine, leucine and isoleucine degradation in Anopheles gambiae str. PEST
Subsystem of Path2Models BMID000000141627, a genome-scale metabolic model of Anopheles gambiae str. PEST. It holds 35 reactions and 36 genes.
The model assigns no subsystems; reactions are grouped by the KEGG pathway of their KEGG reaction, so a group may be only a fragment of its pathway. Arrows are two-way because the pipeline did not curate directions.

- acetoacetate + succinyl-CoA(5-) ⇌ acetoacetyl-CoA(4-) + succinate(2-) in the intracellular. succinyl-CoA:acetoacetate CoA-transferase (EC 2.8.3.5), encoded by AgaP_AGAP006096.
- CoA + acetoacetyl-CoA(4-) ⇌ 2 acetyl-CoA(4-) in the intracellular. Acetyl-CoA:acetyl-CoA C-acetyltransferase (EC 2.3.1.16, 2.3.1.9), encoded by AgaP_AGAP001318 or AgaP_AGAP011329.
- H(+) + CoA + (3S)-3-hydroxy-3-methylglutaryl-CoA(5-) ⇌ acetoacetyl-CoA(4-) + H2O + acetyl-CoA(4-) in the intracellular. acetyl-CoA:acetoacetyl-CoA C-acetyltransferase (thioester-hydrolysing, carboxymethyl-forming) (EC 2.3.3.10, 4.1.3.5), encoded by AgaP_AGAP005847.
- acetoacetate + acetyl-CoA(4-) ⇌ (3S)-3-hydroxy-3-methylglutaryl-CoA(5-) in the intracellular. (S)-3-hydroxy-3-methylglutaryl-CoA acetoacetate-lyase (acetyl-CoA-forming) (EC 4.1.3.4), encoded by AgaP_AGAP008717 or MetaCyc_GDCH_21524_MONOMER.
- H2O + 3-methylglutaconyl-CoA ⇌ (3S)-3-hydroxy-3-methylglutaryl-CoA(5-) in the intracellular. (S)-3-Hydroxy-3-methylglutaryl-CoA hydro-lyase (trans-3-methylglutaconyl-CoA-forming) (EC 4.2.1.18), encoded by AgaP_AGAP011354 or MetaCyc_GDCH_24300_MONOMER.
- CoA + 2-methylacetoacetyl-CoA(4-) ⇌ acetyl-CoA(4-) + propionyl-CoA(4-) in the intracellular. acetyl-CoA:propanoyl-CoA 2-C-acetyltransferase (EC 2.3.1.16, 2.3.1.9), encoded by AgaP_AGAP006821 or AgaP_AGAP011827.
- CoA + NAD(+) + (S)-methylmalonate semialdehyde ⇌ NADH(2-) + CO(2) + propionyl-CoA(4-) in the intracellular. (S)-Methylmalonate semialdehyde:NAD+ oxidoreductase (CoA-propanoylating) (EC 1.2.1.27), encoded by AgaP_AGAP002499.
- 2 H(+) + (S)-3-methyl-2-oxovalerate + Thiamine diphosphate ⇌ CO(2) + 2-Methyl-1-hydroxybutyl-TPP in the intracellular. R07603 (EC 1.2.4.4), encoded by AgaP_AGAP003136 or AgaP_AGAP007531.
- H(+) + [Dihydrolipoyllysine-residue (2-methylpropanoyl)transferase] S-(2-methylbutanoyl)dihydrolipoyllysine + Thiamine diphosphate ⇌ 2-Methyl-1-hydroxybutyl-TPP + Enzyme N6-(lipoyl)lysine in the intracellular. R07604 (EC 1.2.4.4), encoded by AgaP_AGAP003136 or AgaP_AGAP007531.
- H(+) + NADH(2-) + Enzyme N6-(lipoyl)lysine ⇌ dihydrolipoylprotein + NAD(+) in the intracellular. enzyme N6-(dihydrolipoyl)lysine:NAD+ oxidoreductase (EC 1.8.1.4), encoded by AgaP_AGAP011629 or AgaP_AGAP004055 or AgaP_AGAP006366.
- dihydrolipoylprotein + 2-methylbutanoyl-CoA ⇌ CoA + [Dihydrolipoyllysine-residue (2-methylpropanoyl)transferase] S-(2-methylbutanoyl)dihydrolipoyllysine in the intracellular. (S)-2-methylbutanoyl-CoA:enzyme N6-(dihydrolipoyl)lysine S-(2-methylbutanoyl)transferase (EC 2.3.1.168), encoded by AgaP_AGAP000549.
- dihydrolipoylprotein + isobutyryl-CoA ⇌ CoA + [Dihydrolipoyllysine-residue (2-methylpropanoyl)transferase] S-(2-methylpropanoyl)dihydrolipoyllysine in the intracellular. 2-methylpropanoyl-CoA:enzyme N6-(dihydrolipoyl)lysine S-(2-methylpropanoyl)transferase (EC 2.3.1.168), encoded by AgaP_AGAP000549.
- H(+) + [Dihydrolipoyllysine-residue (2-methylpropanoyl)transferase] S-(2-methylpropanoyl)dihydrolipoyllysine + Thiamine diphosphate ⇌ 2-Methyl-1-hydroxypropyl-TPP + Enzyme N6-(lipoyl)lysine in the intracellular. R07600 (EC 1.2.4.4), encoded by AgaP_AGAP003136 or AgaP_AGAP007531.
- 2 H(+) + 3-methyl-2-oxobutanoate + Thiamine diphosphate ⇌ CO(2) + 2-Methyl-1-hydroxypropyl-TPP in the intracellular. R07599 (EC 1.2.4.4), encoded by AgaP_AGAP003136 or AgaP_AGAP007531.
- 2 H(+) + 4-methyl-2-oxopentanoate + Thiamine diphosphate ⇌ CO(2) + 3-Methyl-1-hydroxybutyl-TPP in the intracellular. R07601 (EC 1.2.4.4), encoded by AgaP_AGAP003136 or AgaP_AGAP007531.
- H(+) + [Dihydrolipoyllysine-residue (2-methylpropanoyl)transferase] S-(3-methylbutanoyl)dihydrolipoyllysine + Thiamine diphosphate ⇌ 3-Methyl-1-hydroxybutyl-TPP + Enzyme N6-(lipoyl)lysine in the intracellular. R07602 (EC 1.2.4.4), encoded by AgaP_AGAP003136 or AgaP_AGAP007531.
- dihydrolipoylprotein + isovaleryl-CoA ⇌ CoA + [Dihydrolipoyllysine-residue (2-methylpropanoyl)transferase] S-(3-methylbutanoyl)dihydrolipoyllysine in the intracellular. 3-methylbutanoyl-CoA:enzyme N6-(dihydrolipoyl)lysine S-(3-methylbutanoyl)transferase (EC 2.3.1.168), encoded by AgaP_AGAP000549.
- H2O + NAD(+) + (S)-methylmalonate semialdehyde ⇌ 2 H(+) + NADH(2-) + methylmalonate(2-) in the intracellular. (S)-Methylmalonate semialdehyde:NAD+ oxidoreductase (EC 1.2.1.3), encoded by AgaP_AGAP000881 or AgaP_AGAP003578 or AgaP_AGAP003652.
- H(+) + NADH(2-) + 2-methylacetoacetyl-CoA(4-) ⇌ (2S,3S)-3-hydroxy-2-methylbutanoyl-CoA(4-) + NAD(+) in the intracellular. (2S,3S)-3-hydroxy-2-methylbutanoyl-CoA:NAD+ oxidoreductase (EC 1.1.1.178, 1.1.1.35), encoded by AgaP_AGAP003414.
- H2O + 2-methylbut-2-enoyl-CoA ⇌ (2S,3S)-3-hydroxy-2-methylbutanoyl-CoA(4-) in the intracellular. (2S,3S)-3-Hydroxy-2-methylbutanoyl-CoA hydro-liase (EC 4.2.1.17), encoded by AgaP_AGAP007784 or AgaP_AGAP011833.
- 3-hydroxy-2-isobutyrate + NAD(+) ⇌ H(+) + NADH(2-) + (S)-methylmalonate semialdehyde in the intracellular. 3-Hydroxy-2-methylpropanoate:NAD+ oxidoreductase (EC 1.1.1.31, 1.1.1.35), encoded by AgaP_AGAP005581 or MetaCyc_GDCH_31038_MONOMER.
- 2-oxoglutarate + (S)-3-aminoisobutyric acid zwitterion ⇌ L-glutamate + (S)-methylmalonate semialdehyde in the intracellular. L-3-amino-isobutanoate:2-oxoglutarate aminotransferase (EC 2.6.1.22), encoded by AgaP_AGAP006966.
- 3-methyl-2-oxobutanoate + L-glutamate ⇌ L-valine zwitterion + 2-oxoglutarate in the intracellular. L-Valine:2-oxoglutarate aminotransferase (EC 2.6.1.42, 2.6.1.6), encoded by AgaP_AGAP000011 or MetaCyc_GDCH_18508_MONOMER.
- 2-oxoglutarate + L-isoleucine zwitterion ⇌ (S)-3-methyl-2-oxovalerate + L-glutamate in the intracellular. L-Isoleucine:2-oxoglutarate aminotransferase (EC 2.6.1.42, 2.6.1.67), encoded by AgaP_AGAP000011 or MetaCyc_GDCH_18508_MONOMER.
- H2O + L-isoleucine zwitterion + dioxygen ⇌ NH4(+) + hydrogen peroxide + (S)-3-methyl-2-oxovalerate in the intracellular. L-Isoleucine:oxygen oxidoreductase (deaminating) (EC 1.4.3.2), encoded by AgaP_AGAP000011.
- H(+) + NADH(2-) + NH4(+) + 4-methyl-2-oxopentanoate ⇌ L-leucine zwitterion + H2O + NAD(+) in the intracellular. L-leucine:NAD+ oxidoreductase (deaminating) (EC 1.4.1.9), encoded by AgaP_AGAP000011.
- 4-methyl-2-oxopentanoate + L-glutamate ⇌ L-leucine zwitterion + 2-oxoglutarate in the intracellular. L-Leucine:2-oxoglutarate aminotransferase (EC 2.6.1.42, 2.6.1.6, 2.6.1.67), encoded by AgaP_AGAP000011 or MetaCyc_GDCH_18508_MONOMER.
- H(+) + NADH(2-) + NH4(+) + 3-methyl-2-oxobutanoate ⇌ L-valine zwitterion + H2O + NAD(+) in the intracellular. L-Valine:NAD+ oxidoreductase(deaminating) (EC 1.4.1.23, 1.4.1.9), encoded by AgaP_AGAP000011.
- H(+) + ADP + phosphate + 3-methylglutaconyl-CoA ⇌ ATP + 3-methylbut-2-enoyl-CoA + bicarbonate in the intracellular. 3-Methylcrotonoyl-CoA:carbon-dioxide ligase (ADP-forming) (EC 6.4.1.4), encoded by AgaP_AGAP002761 or AgaP_AGAP010228.
- H2O + 3-methylbut-2-enoyl-CoA ⇌ 3-hydroxyisovaleryl-CoA in the intracellular. 3-Hydroxyisopentyl-CoA hydro-lyase (EC 4.2.1.17), encoded by AgaP_AGAP007784 or AgaP_AGAP011833.
- H(+) + isovaleryl-CoA + FAD ⇌ H(+) + FADH2 + 3-methylbut-2-enoyl-CoA in the intracellular. 3-methylbutanoyl-CoA:(acceptor) 2,3-oxidoreductase (EC 1.3.8.4, 1.3.8.7, 1.3.99.10, 1.3.99.3), encoded by AgaP_AGAP006780 or AgaP_AGAP005662.
- AH2 + methacrylyl-CoA ⇌ isobutyryl-CoA + an oxidized electron acceptor in the intracellular. 2-methylpropanoyl-CoA:(acceptor) 2,3-oxidoreductase (EC 1.3.8.1, 1.3.8.7, 1.3.99.-, 1.3.99.12), encoded by AgaP_AGAP009783 or AgaP_AGAP005662 or AgaP_AGAP001951 or AgaP_AGAP008602.
- AH2 + 2-methylbut-2-enoyl-CoA ⇌ 2-methylbutanoyl-CoA + an oxidized electron acceptor in the intracellular. (S)-2-methylbutanoyl-CoA:acceptor 2,3-oxidoreductase (EC 1.3.8.1, 1.3.8.7, 1.3.99.12, 1.3.99.2, 1.3.99.3), encoded by AgaP_AGAP009783 or AgaP_AGAP005662 or AgaP_AGAP001951 or AgaP_AGAP008602.
- H2O + methacrylyl-CoA ⇌ (S)-3-hydroxyisobutyryl-CoA in the intracellular. (S)-3-Hydroxyisobutyryl-CoA hydro-lyase (EC 4.2.1.17), encoded by AgaP_AGAP007784 or AgaP_AGAP011833.
- H2O + (S)-3-hydroxyisobutyryl-CoA ⇌ H(+) + CoA + 3-hydroxy-2-isobutyrate in the intracellular. (S)-3-Hydroxyisobutyryl-CoA hydrolase (EC 3.1.2.4), encoded by AgaP_AGAP004097.